Cell wall organisation > pectin > rhamnogalacturonan I > biosynthesis > rhamnosyltransferase (RRT)
Glycine max, MapMan bin assignment (MapMan store resource 533)

Identifier: 21.3.2.1.1
Parent bin: Cell wall organisation > pectin > rhamnogalacturonan I > biosynthesis

Genes assigned to this bin (12):
LOC100775903, LOC100776860, LOC100778199, LOC100778901, LOC100780054, LOC100782071, LOC100788099, LOC100793244, LOC100795625, LOC100814267, LOC100818153, LOC100818652
